N(7)-methylguanine-tRNA biosynthesis in Pseudoflavonifractor capillosus ATCC 29799

Class: tRNA modification. Proteins placed by automatic annotation (unreviewed entries).

Member: tRNA (guanine(46)-N(7))-methyltransferase (EC 2.1.1.33). Genes: trmB (BACCAP_04857, A6P2X3)
  guanosine(46) in tRNA + S-adenosyl-L-methionine = N(7)-methylguanosine(46) in tRNA + S-adenosyl-L-homocysteine [RHEA:42708]
